Taurine biosynthesis in Drymodes brunneopygia

Class: Organosulfur biosynthesis. Proteins placed by automatic annotation (unreviewed entries).

Sub-pathway: hypotaurine from L-cysteine
Step 1 of 2: cysteine dioxygenase (EC 1.13.11.20). Genes: Cdo1 (DRYBRU_R12398, A0A7L3KHF0)
  L-cysteine + O2 = 3-sulfino-L-alanine + H(+) [RHEA:20441]
